Pathway: Lysine degradation - Luteimonas sp. JM171
KEGG pathway luj00310
Organism: Luteimonas sp. JM171 (Prokaryotes > Bacteria > other Gammaproteobacteria > Luteimonas)
Derived from the reference map by orthology, which does not show that the pathway is active here.
Only part of this genome's gene assignments is listed here.
Class: Metabolism > Amino acid metabolism

## Reactions
  L-2-Aminoadipate 6-semialdehyde <=> L-2-Aminoadipate (R13037). Catalysed by L-aminoadipate-semialdehyde dehydrogenase: BGP89_10730.
  [Dihydrolipoyllysine-residue succinyltransferase] S-glutaryldihydrolipoyllysine => Glutaryl-CoA. Glutaryl-CoA + Enzyme N6-(dihydrolipoyl)lysine <=> CoA + [Dihydrolipoyllysine-residue succinyltransferase] S-glutaryldihydrolipoyllysine (R02571, EC 2.3.1.61). Catalysed by 2-oxoglutarate dehydrogenase E2 component (dihydrolipoamide succinyltransferase): BGP89_12985.
